Organism: Paenirhizobium selenitireducens ATCC BAA-1503. Proteins placed by automatic annotation (unreviewed entries).

Sub-pathway: D-glyceraldehyde 3-phosphate and glycerone phosphate from D-glucose
Step 2 of 4: glucose-6-phosphate isomerase (EC 5.3.1.9). Genes: pgi (RHIZ70_1226, A0A376ACQ3)
  alpha-D-glucose 6-phosphate = beta-D-fructose 6-phosphate [RHEA:11816]
Step 3 of 4: diphosphate--fructose-6-phosphate 1-phosphotransferase (EC 2.7.1.90). Genes: pfp (RHIZ70_2017, A0A376AEP8)
  beta-D-fructose 6-phosphate + diphosphate = beta-D-fructose 1,6-bisphosphate + phosphate + H(+) [RHEA:13613]
Step 4 of 4: fructose-bisphosphate aldolase (EC 4.1.2.13). Genes: RHIZ70_555 (A0A376AB08)
  beta-D-fructose 1,6-bisphosphate = D-glyceraldehyde 3-phosphate + dihydroxyacetone phosphate [RHEA:14729]

Sub-pathway: D-glyceraldehyde 3-phosphate from glycerone phosphate
Step 1 of 1: triose-phosphate isomerase (EC 5.3.1.1). Genes: tpiA (RHIZ70_2306, A0A376AFP8)
  D-glyceraldehyde 3-phosphate = dihydroxyacetone phosphate [RHEA:18585]

Sub-pathway: pyruvate from D-glyceraldehyde 3-phosphate
Step 2 of 5: phosphoglycerate kinase (EC 2.7.2.3). Genes: pgk (RHIZ70_2704, A0A376AGT0)
  (2R)-3-phosphoglycerate + ATP = (2R)-3-phospho-glyceroyl phosphate + ADP [RHEA:14801]
Step 3 of 5: phosphoglycerate mutase (2,3-diphosphoglycerate-dependent) (EC 5.4.2.11); phosphoglycerate mutase (2,3-diphosphoglycerate-independent) (EC 5.4.2.12). Genes: gpmA (RHIZ70_1506, A0A376ADI6)
  (2R)-2-phosphoglycerate = (2R)-3-phosphoglycerate [RHEA:15901]
Step 4 of 5: phosphopyruvate hydratase (EC 4.2.1.11). Genes: eno (RHIZ70_2321, A0A376AGK9)
  (2R)-2-phosphoglycerate = phosphoenolpyruvate + H2O [RHEA:10164]
Step 5 of 5: pyruvate kinase (EC 2.7.1.40). Genes: RHIZ70_1153 (A0A376ACA8), RHIZ70_2729 (A0A376AGS1)
  pyruvate + ATP = phosphoenolpyruvate + ADP + H(+) [RHEA:18157]

Not placed at a step:
Other members. Genes: RHIZ70_2705 (A0A376AH55)

Pathway: glycolysis (carbohydrate degradation) in Paenirhizobium selenitireducens ATCC BAA-1503.
